Menaquinone biosynthesis in Companilactobacillus allii

Class: Quinol/quinone metabolism. Proteins placed by automatic annotation (unreviewed entries).

Sub-pathway: menaquinol from 1,4-dihydroxy-2-naphthoate
Step 2 of 2: demethylmenaquinone methyltransferase (EC 2.1.1.163). Genes: menG (BTM29_01875, A0A1P8Q0L4)
  a 2-demethylmenaquinol + S-adenosyl-L-methionine = a menaquinol + S-adenosyl-L-homocysteine + H(+) [RHEA:42640]

Not placed at a step:
Member: o-succinylbenzoate--CoA ligase (EC 6.2.1.26). Genes: menE (BTM29_04735, A0A1P8Q1Z8)
  2-succinylbenzoate + ATP + CoA = 2-succinylbenzoyl-CoA + AMP + diphosphate [RHEA:17009]
Member: 1,4-dihydroxy-2-naphthoyl-CoA synthase (EC 4.1.3.36). Genes: menB (BTM29_04740, A0A1P8Q201)
  2-succinylbenzoyl-CoA + H(+) = 1,4-dihydroxy-2-naphthoyl-CoA + H2O [RHEA:26562]
Other members. Genes: BTM29_08100 (A0A1P8Q3T6)
